N(7)-methylguanine-tRNA biosynthesis in Nocardioides anomalus

Class: tRNA modification. Proteins placed by automatic annotation (unreviewed entries).

Member: tRNA (guanine(46)-N(7))-methyltransferase (EC 2.1.1.33). Genes: trmB (G5V58_01955, A0A6G6W9I2)
  guanosine(46) in tRNA + S-adenosyl-L-methionine = N(7)-methylguanosine(46) in tRNA + S-adenosyl-L-homocysteine [RHEA:42708]
